Integrated stress response (ISR) signaling pathway - Alpha proteobacterium HIMB5
KEGG pathway apm04156
Organism: Alpha proteobacterium HIMB5 (Prokaryotes > Bacteria > Alphaproteobacteria > unclassified Pelagibacteraceae)
Projected from a reference pathway through KEGG orthologs, so not all of it need apply to this organism.
Only part of this genome's gene assignments is listed here.
Class: Cellular Processes > Cell growth and death

## Genes
* HIMB5_00001840: tRNA-Met [K14230]
* HIMB5_00004060: tRNA-Met [K14230]
* HIMB5_00010800: tRNA-Met [K14230]
